Heparan sulfate biosynthesis in Eubosmina coregoni

Class: Glycan metabolism. Proteins placed by automatic annotation (unreviewed entries).

Member: protein xylosyltransferase (EC 2.4.2.26). Genes: EOG090X01AN (A0A4Y7LM58)
  L-seryl-[protein] + UDP-alpha-D-xylose = 3-O-(beta-D-xylosyl)-L-seryl-[protein] + UDP + H(+) [RHEA:50192]
